Organism: Nostoc edaphicum CCNP1411. Proteins placed by automatic annotation (unreviewed entries).

Member: N-acetylmuramic acid 6-phosphate etherase (EC 4.2.1.126). Genes: murQ (HUN01_24065, A0A7D7QHM8)
  N-acetyl-D-muramate 6-phosphate + H2O = N-acetyl-D-glucosamine 6-phosphate + (R)-lactate [RHEA:26410]

Pathway: N-acetylmuramate degradation (amino-sugar metabolism) in Nostoc edaphicum CCNP1411.
